MapMan bin: Vesicle trafficking > Golgi-ER retrograde trafficking > vesicle tethering > COG tethering complex > component COG8
Species: Capsicum annuum
Database: MapMan bin assignment (PLAZA 5.0)
Identifier: 22.2.3.1.8
Parent bin: Vesicle trafficking > Golgi-ER retrograde trafficking > vesicle tethering > COG tethering complex

Genes assigned to this bin (1):
- CAN.G219.68
